Protein biosynthesis > ribosome biogenesis > small ribosomal subunit (SSU) > SSU proteome > component RPS9
Vanilla planifolia, MapMan bin assignment (PLAZA 5.0)

Identifier: 17.1.3.1.10
Parent bin: Protein biosynthesis > ribosome biogenesis > small ribosomal subunit (SSU) > SSU proteome

Genes assigned to this bin (2):
- HPP92_004327
- HPP92_016480
